PTPN6
Organism: Homo sapiens
Modification: phosphorylation
Evidence: text mining, prediction, high-throughput screens or automatic expansion of pathway diagrams; not curated as such by hand; the effect may be indirect
Protein name: Tyrosine-protein phosphatase non-receptor type 6

Proteins and sites reported downstream:
CTNNB1: Tyr86 [NCI-PID; PMID 12571228, 20840866]; Tyr654 [NCI-PID; PMID 12571228, 20840866]
FYN: Tyr420 [NCI-PID; PMID 8790380]
JAK2: Tyr1007 [Reactome]
KIT: Tyr568 [NCI-PID]; Tyr570 [BEL-Large-Corpus, NCI-PID; PMID 15526160]; Tyr703 [NCI-PID]; Tyr721 [NCI-PID]; Tyr730 [NCI-PID]; Tyr936 [NCI-PID]
SH3BP2: Tyr448 [NCI-PID; PMID 16649996]
STAT1: Tyr701 [Reactome; PMID 10022928, 8524272]
STAT2: Tyr690 [Reactome; PMID 10022928, 8524272]
SYK: Tyr323 [NCI-PID; PMID 9058799]; Tyr525 [NCI-PID; PMID 9058799]